Organism: Anthoscopus minutus. Proteins placed by automatic annotation (unreviewed entries).

Sub-pathway: kynurenate from L-kynurenine
Step 1 of 2: kynurenine--oxoglutarate transaminase (EC 2.6.1.7); cysteine-S-conjugate beta-lyase (EC 4.4.1.13); kynurenine--glyoxylate transaminase (EC 2.6.1.63). Genes: Kyat3 (ANTMIN_R09478, A0A7L2EQS0)
  L-kynurenine + 2-oxoglutarate = kynurenate + L-glutamate + H2O [RHEA:65560]
  an S-substituted L-cysteine + H2O = a thiol + pyruvate + NH4(+) [RHEA:18121]
  L-kynurenine + glyoxylate = kynurenate + glycine + H2O [RHEA:65896]
  3-hydroxy-L-kynurenine + glyoxylate = xanthurenate + glycine + H2O [RHEA:65900]

Pathway: L-kynurenine degradation (amino-acid degradation) in Anthoscopus minutus.
